DNA replication in Saliniradius amylolyticus

Class: Genetic information processing. Proteins placed by automatic annotation (unreviewed entries).

Member: ribonucleoside-diphosphate reductase (EC 1.17.4.1). Genes: nrdA (HMF8227_01571, A0A2S2E316)
  a 2'-deoxyribonucleoside 5'-diphosphate + [thioredoxin]-disulfide + H2O = a ribonucleoside 5'-diphosphate + [thioredoxin]-dithiol [RHEA:23252]
Other members. Genes: nrdB (HMF8227_01572, A0A2S2E308)
